Multi-process regulation > Programmed Cell Death (PCD) system > CPR5-CKI signalling pathway > regulatory nucleoporin (CPR5)
Physcomitrium patens, MapMan bin assignment (PLAZA 5.0)

Identifier: 27.2.9.1
Parent bin: Multi-process regulation > Programmed Cell Death (PCD) system > CPR5-CKI signalling pathway

Genes assigned to this bin (2):
- LOC112274802 (uncharacterized LOC112274802)
- LOC112274121 (uncharacterized LOC112274121)
